Organism: Vibrio parahaemolyticus. Proteins placed by automatic annotation (unreviewed entries).

Member: acyl-Kdo2-lipid IVA acyltransferase (EC 2.3.1.243). Genes: lpxM (B3IUS7)
  an alpha-Kdo-(2->4)-alpha-Kdo-(2->6)-(acyl)-lipid IVA + a fatty acyl-[ACP] = an alpha-Kdo-(2->4)-alpha-Kdo-(2->6)-lipid A + holo-[ACP] [RHEA:69400]

Pathway: lipopolysaccharide biosynthesis (bacterial outer membrane biogenesis) in Vibrio parahaemolyticus.
